EMBL GEMs Neisseria gonorrhoeae FA 1090: Transport, Outer Membrane
Organism: Neisseria gonorrhoeae FA 1090
7 reactions and 1 gene.
The model file names no subsystems; reactions are grouped by the subsystem or pathway that their identifiers have in BiGG, VMH, KEGG or MetaCyc, so a group may be only a fragment of its pathway.

1. 4-Hydroxybenzoate transport (extracellular)
   4-Hydroxybenzoate [extracellular space] <=> 4-Hydroxybenzoate [periplasm]
   Genes: YP_208604.1

2. Ferrichrome transport via ton system (extracellular)
   Ferrichrome [extracellular space] + H+ [periplasm] => H+ [cytosol] + Ferrichrome [periplasm]

3. Guanine transport via diffusion (extracellular to periplasm)
   Guanine [extracellular space] <=> Guanine [periplasm]
   Genes: YP_208604.1

4. KDO(2)-lipid IV A transport via vector (periplasm to extracellular)
   KDO(2)-lipid IV(A) [periplasm] => KDO(2)-lipid IV(A) [extracellular space]

5. Oxalate:Formate antiporter (extracellular to periplasm)
   Oxalate [extracellular space] <=> Oxalate [periplasm]
   Genes: YP_208604.1

6. Protoheme transport irreversible out via diffusion (periplasm to extracellular)
   Protoheme [periplasm] => Protoheme [extracellular space]

7. Toluene  outer membrane porin transport
   Toluene [extracellular space] <=> Toluene [periplasm]
   Genes: YP_208604.1